Isopentenyl diphosphate biosynthesis via mevalonate pathway in Camarhynchus parvulus

Class: Isoprenoid biosynthesis. Proteins placed by automatic annotation (unreviewed entries).

Sub-pathway: isopentenyl diphosphate from (R)-mevalonate
Step 1 of 3: mevalonate kinase (EC 2.7.1.36). Genes: MVK (A0A8C3MFU8)
  (R)-mevalonate + ATP = (R)-5-phosphomevalonate + ADP + H(+) [RHEA:17065]
Step 2 of 3: phosphomevalonate kinase (EC 2.7.4.2). Genes: PMVK (A0A8C3MS28)
  (R)-5-phosphomevalonate + ATP = (R)-5-diphosphomevalonate + ADP [RHEA:16341]
